Organism: Cucumis sativus

Inferred computationally, by protein orthology, from the curated rice pathway; names of forms and residue numbers follow that pathway's proteins.

Steps:

(1) 1-deoxy-D-xylulose-5-phosphate synthase
Reaction: D-glyceraldehyde-3-phosphate + PYR -> 1-deoxy-D-xylulose 5-phosphate + CO2
Compartment: cytosol
Enzyme or catalyst: 1-deoxy-D-xylulose-5-phosphate synthase, 1-deoxy-D-xylulose-5-phosphate synthase activity (EC 2.2.1.7)
Where:
  D-glyceraldehyde-3-phosphate = glyceraldehyde 3-phosphate
  PYR = pyruvate
  1-deoxy-D-xylulose-5-phosphate synthase = any of LOC101214927, LOC101220427
Leads on, in another pathway, to: 2-C-methyl-D-erythritol-4-phosphate+NADP+->1-deoxy-D-xylulose 5-phosphate+NADPH

Participating genes (2): LOC101214927, LOC101220427

Name of the pathway: Thiamine biosynthesis
Plant Reactome R-CSA-1119629; GO: thiamine biosynthetic process (GO:0009228)

Part of: Cofactor biosyntheses